Sulfur metabolism - Fluviicola taffensis
KEGG pathway fte00920
Organism: Fluviicola taffensis (Prokaryotes > Bacteria > Bacteroidota > Fluviicola)
Derived from the reference map by orthology, which does not show that the pathway is active here.
Class: Metabolism > Energy metabolism

Sulfur is an essential element for life and the metabolism of organic sulfur compounds plays an important role in the global sulfur cycle. Sulfur occurs in various oxidation states ranging from +6 in sulfate to -2 in sulfide (H2S). Sulfate reduction can occur in both an energy consuming assimilatory pathway and an energy producing dissimilatory pathway. The assimilatory pathway, which is found in a wide range of organisms, produces reduced sulfur compounds for the biosynthesis of S-containing amino acids and does not lead to direct excretion of sulfide. In the dissimilatory pathway, which is restricted to obligatory anaerobic bacterial and archaeal lineages, sulfate (or sulfur) is the terminal electron acceptor of the respiratory chain producing large quantities of inorganic sulfide. Both pathways start from the activation of sulfate by reaction with ATP to form adenylyl sulfate (APS). In the assimilatory pathway APS is converted to 3'-phosphoadenylyl sulfate (PAPS) and then reduced to sulfite, and sulfite is further reduced to sulfide by the assimilatory sulfite reductase. In the dissimilatory pathway APS is directly reduced to sulfite, and sulfite is further reduced to sulfide by the dissimilatory sulfite reductase. The capacity for oxidation of sulfur is quite widespread among bacteria and archaea, comprising phototrophs and chemolithoautotrophs. The SOX (sulfur-oxidation) system is a well-known sulfur oxidation pathway and is found in both photosynthetic and non-photosynthetic sulfur-oxidizing bacteria. Green sulfur bacteria and purple sulfur bacteria carry out anoxygenic photosynthesis with reduced sulfur compounds such as sulfide and elemental sulfur, as well as thiosulfate (in some species with the SOX system), as the electron donor for photoautotrophic growth. In some chemolithoautotrophic sulfur oxidizers (such as Thiobacillus denitrificans), it has been suggested that dissimilatory sulfur reduction enzymes operate in the reverse direction, forming a sulfur oxidation pathway from sulfite to APS and then to sulfate.

Assimilatory sulfate reduction, sulfate => H2S (module M00176, partly present):
1. Sulfate <=> Adenylyl sulfate. ATP + Sulfate <=> Diphosphate + Adenylyl sulfate (R00529, EC 2.7.7.4). Catalysed by sulfate adenylyltransferase subunit 1: Fluta_3921; sulfate adenylyltransferase subunit 2: Fluta_3922.
2. Adenylyl sulfate => 3'-Phosphoadenylyl sulfate. Reaction R00509. No gene is listed for this step.
3. 3'-Phosphoadenylyl sulfate => Sulfite. Thioredoxin + 3'-Phosphoadenylyl sulfate <=> Thioredoxin disulfide + Sulfite + Adenosine 3',5'-bisphosphate (R02021, EC 1.8.4.8). Catalysed by phosphoadenosine phosphosulfate reductase: Fluta_3923.
4. Sulfite <=> Hydrogen sulfide. Hydrogen sulfide + 6 Oxidized ferredoxin + 3 H2O <=> Sulfite + 6 Reduced ferredoxin + 6 H+ (R00859, EC 1.8.7.1). Catalysed by sulfite reductase (ferredoxin): Fluta_3926.

Further reactions:
  Thiosulfate => Sulfate. Thiosulfate + 5 H2O + 8 Ferricytochrome c <=> 2 Sulfate + 8 Ferrocytochrome c + 10 H+ (R10151). Catalysed by S-sulfosulfanyl-L-cysteine sulfohydrolase: Fluta_3022.
  3'-Phosphoadenylyl sulfate => Adenylyl sulfate. 3'-Phosphoadenylyl sulfate + H2O <=> Adenylyl sulfate + Orthophosphate (R00508, EC 3.1.3.7). Catalysed by 3'(2'), 5'-bisphosphate nucleotidase: Fluta_1924; bifunctional oligoribonuclease and PAP phosphatase NrnA: Fluta_0039.
  O-Succinyl-L-homoserine + Hydrogen sulfide => Succinate + L-Homocysteine. O-Succinyl-L-homoserine + Hydrogen sulfide <=> L-Homocysteine + Succinate (R01288, EC 2.5.1.-). Catalysed by O-succinylhomoserine sulfhydrylase: Fluta_4023.
  Thiosulfate => Sulfite. Thiosulfate + Cyanide ion <=> Sulfite + Thiocyanate (R01931, EC 2.8.1.1). Catalysed by thiosulfate/3-mercaptopyruvate sulfurtransferase: Fluta_3260; thiosulfate sulfurtransferase: Fluta_2867, Fluta_2868, Fluta_3013, Fluta_3014, Fluta_3524.
  L-Homoserine => O-Succinyl-L-homoserine. Succinyl-CoA + L-Homoserine <=> CoA + O-Succinyl-L-homoserine (R01777, EC 2.3.1.46). Catalysed by homoserine O-acetyltransferase/O-succinyltransferase: Fluta_4026.
